Lysine metabolism in Schleiferia thermophila str Yellowstone
Subsystem of EMBL GEMs Schleiferia thermophila str Yellowstone, a genome-scale metabolic model of Schleiferia thermophila str Yellowstone. It holds 16 reactions and 8 genes.
The model file names no subsystems; reactions are grouped by the subsystem or pathway that their identifiers have in BiGG, VMH, KEGG or MetaCyc, so a group may be only a fragment of its pathway.

- L-Lysine + O2 → CO2 + H+ + H2O + 5-Aminopentanamide in the cytosol. Lysine oxygenase (EC 1.13.12.2), no gene assigned.
- H2O + 5-Aminopentanamide → 5-Aminopentanoate + Ammonia in the cytosol. APENTAMAH (EC 3.5.1.30), encoded by WP_037359298.1.
- 2-Oxoglutarate + 5-Aminopentanoate ⇌ L-Glutamate + 5-Oxopentanoate in the cytosol. 5-aminopentanoate:2-oxoglutarate aminotransferase (EC 2.6.1.48), no gene assigned.
- L-Glutamate + 2 Oxoadipate ⇌ 2-Oxoglutarate + L 2 Aminoadipate in the cytosol. 2 aminoadipate transaminase (EC 2.6.1.39), no gene assigned.
- H2O + NAD+ + 5-Oxopentanoate → 2 H+ + NADH + Glutarate in the cytosol. Glutarate-semialdehyde:NAD+ oxidoreductase (EC 1.2.1.20), encoded by WP_037356465.1 or WP_037358189.1.
- ATP + CoA + Glutarate → ADP + Phosphate + Glutaryl-CoA in the cytosol. Glutaryl-CoA synthetase (EC 6.2.1.6), encoded by WP_037360506.1.
- FAD + H+ + Glutaryl-CoA → Crotonoyl-CoA + CO2 + FADH2 in the cytosol. Glutaryl-CoA dehydrogenase (citosol) (EC 1.3.99.7), encoded by WP_037357895.1.
- L-Lysine ⇌ D-Lysine in the cytosol. Lysine racemase (EC 5.1.1.9), no gene assigned.
- Pyruvate + D-Lysine ⇌ D-Alanine + 6-Amino-2-oxohexanoate in the cytosol. D Lysinepyruvate aminotransferase, no gene assigned.
- 6-Amino-2-oxohexanoate ⇌ H2O + Delta1-Piperideine-2-carboxylate in the cytosol. PPD2CSPp spontaneous cyclization reaction, no gene assigned.
- H+ + NADPH + Delta1-Piperideine-2-carboxylate → NADP+ + L-Pipecolate in the cytosol. L PipecolateNADP 2 oxidoreductase (EC 1.5.1.21), no gene assigned.
- O2 + L-Pipecolate → H+ + Hydrogen peroxide + 2,3,4,5-Tetrahydropyridine-2-carboxylate in the cytosol. L Pipecolateoxygen 1 6 oxidoreductase (EC 1.5.3.7), no gene assigned.
- H+ + H2O + 2,3,4,5-Tetrahydropyridine-2-carboxylate ⇌ L 2 Aminoadipate 6 semialdehyde in the cytosol. AAPSAS (EC 1.2.1.31, 1.4.1.18), no gene assigned.
- H2O + NAD+ + L 2 Aminoadipate 6 semialdehyde → 2 H+ + NADH + L 2 Aminoadipate in the cytosol. L-aminoadipate-semialdehyde dehydrogenase (NADH) (EC 1.2.1.31), encoded by WP_051889438.1.
- H+ + 2 Oxoadipate + Lipoamide → CO2 + S-Glutaryldihydrolipoamide in the cytosol. 2 Oxoadipatelipoamde 2 oxidoreductase decarboxylating and acceptor succinylating (EC 1.2.4.2), encoded by WP_037360127.1.
- CoA + S-Glutaryldihydrolipoamide → Dihydrolipoamide + Glutaryl-CoA in the cytosol. Glutaryl CoAdihydrolipoamide S succinyltransferase (EC 2.3.1.61), encoded by WP_037360129.1.

Genes: WP_051889438.1, WP_037359298.1, WP_037360506.1, WP_037360129.1, WP_037357895.1, WP_037360127.1, WP_037356465.1, WP_037358189.1